Organism: Pseudothauera rhizosphaerae. Proteins placed by automatic annotation (unreviewed entries).

Sub-pathway: 2-amino-4-hydroxy-6-hydroxymethyl-7,8-dihydropteridine diphosphate from 7,8-dihydroneopterin triphosphate
Step 3 of 4: dihydroneopterin aldolase (EC 4.1.2.25); 7,8-dihydroneopterin epimerase (EC 5.1.99.8). Genes: folB (E6O51_08990, A0A4S4AQV1)
  7,8-dihydroneopterin = 6-hydroxymethyl-7,8-dihydropterin + glycolaldehyde [RHEA:10540]
  7,8-dihydroneopterin = 7,8-dihydromonapterin [RHEA:45328]

Sub-pathway: 7,8-dihydrofolate from 2-amino-4-hydroxy-6-hydroxymethyl-7,8-dihydropteridine diphosphate and 4-aminobenzoate
Step 2 of 2: tetrahydrofolate synthase (EC 6.3.2.17); dihydrofolate synthase (EC 6.3.2.12). Genes: folC (E6O51_05815, A0A4V3WB99)
  (6S)-5,6,7,8-tetrahydrofolyl-(gamma-L-Glu)(n) + L-glutamate + ATP = (6S)-5,6,7,8-tetrahydrofolyl-(gamma-L-Glu)(n+1) + ADP + phosphate + H(+) [RHEA:10580]
  7,8-dihydropteroate + L-glutamate + ATP = 7,8-dihydrofolate + ADP + phosphate + H(+) [RHEA:23584]
  (6R)-5,10-methylenetetrahydrofolyl-(gamma-L-Glu)(n) + L-glutamate + ATP = (6R)-5,10-methylenetetrahydrofolyl-(gamma-L-Glu)(n+1) + ADP + phosphate + H(+) [RHEA:51912]
  10-formyltetrahydrofolyl-(gamma-L-Glu)(n) + L-glutamate + ATP = 10-formyltetrahydrofolyl-(gamma-L-Glu)(n+1) + ADP + phosphate + H(+) [RHEA:51904]

Sub-pathway: 5,6,7,8-tetrahydrofolate from 7,8-dihydrofolate
Step 1 of 1: dihydrofolate reductase (EC 1.5.1.3). Genes: E6O51_08845 (A0A4S4APE2)
  (6S)-5,6,7,8-tetrahydrofolate + NADP(+) = 7,8-dihydrofolate + NADPH + H(+) [RHEA:15009]

Not placed at a step:
Other members. Genes: folK (E6O51_20795, A0A4S4AB54)

Pathway: tetrahydrofolate biosynthesis (cofactor biosynthesis) in Pseudothauera rhizosphaerae.
